Organism: Oryza sativa Japonica Group. PlantSEED functional roles with their genes and reactions; genes were assigned by protein similarity to curated Arabidopsis enzymes.

2-C-methyl-D-erythritol 4-phosphate cytidylyltransferase (EC 2.7.7.60)
  genes: LOC_Os01g66360.1
  CTP + H+ + 2-C-methyl-D-erythritol4-phosphate <=> PPi + 4--cytidine5-diphospho-2-C-methyl-D-erythritol
4-diphosphocytidyl-2-C-methyl-D-erythritol kinase (EC 2.7.1.148)
  genes: LOC_Os01g58790.2
  ATP + 4--cytidine5-diphospho-2-C-methyl-D-erythritol <=> ADP + H+ + 2-phospho-4--cytidine5-diphospho-2-C-methyl-D-erythritol
1-deoxy-D-xylulose 5-phosphate synthase (EC 2.2.1.7)
  genes: LOC_Os07g09190.1, LOC_Os05g33840.1, LOC_Os06g05100.1
  Pyruvate + H+ + Glyceraldehyde3-phosphate <=> CO2 + 1-deoxy-D-xylulose5-phosphate
1-deoxy-D-xylulose 5-phosphate reductoisomerase (EC 1.1.1.267)
  genes: LOC_Os06g13215.1, LOC_Os01g01710.1
  NADP + 2-C-methyl-D-erythritol4-phosphate <=> NADPH + H+ + 1-deoxy-D-xylulose5-phosphate
4-hydroxy-3-methylbut-2-enyl diphosphate reductase (EC 1.17.1.2)
  genes: LOC_Os03g52170.1
  NADH + H+ + 1-Hydroxy-2-methyl-2-butenyl 4-diphosphate => H2O + NAD + Isopentenyldiphosphate
  NADH + H+ + 1-Hydroxy-2-methyl-2-butenyl 4-diphosphate => H2O + NAD + DMAPP
  NADPH + H+ + 1-Hydroxy-2-methyl-2-butenyl 4-diphosphate => H2O + NADP + DMAPP
  NADPH + H+ + 1-Hydroxy-2-methyl-2-butenyl 4-diphosphate => H2O + NADP + Isopentenyldiphosphate
Isopentenyl-diphosphate delta-isomerase (EC 5.3.3.2)
  genes: LOC_Os05g34180.1, LOC_Os07g36190.1
  Isopentenyldiphosphate <=> DMAPP
1-hydroxy-2-methyl-2-(E)-butenyl 4-diphosphate synthase (EC 1.17.7.1)
  genes: LOC_Os02g39160.1
  H2O + 1-Hydroxy-2-methyl-2-butenyl 4-diphosphate + 2 Oxidized-ferredoxins <=> H+ + 2-C-methyl-D-erythritol2-4-cyclodiphosphate + 2 Reduced-ferredoxins
2-C-methyl-D-erythritol 2,4-cyclodiphosphate synthase (EC 4.6.1.12)
  genes: LOC_Os02g45660.1
  CMP + 2-C-methyl-D-erythritol2-4-cyclodiphosphate => 2-phospho-4--cytidine5-diphospho-2-C-methyl-D-erythritol

PlantSEED subsystem: Isoprenoid biosynthesis, nonmevalonate branch.
Class: Cofactors
MetaCyc pathways covered: methylerythritol phosphate pathway I